Dimethylallyl diphosphate biosynthesis in Ferriphaselus amnicola

Class: Isoprenoid biosynthesis. Proteins placed by automatic annotation (unreviewed entries).

Sub-pathway: dimethylallyl diphosphate from (2E)-4-hydroxy-3-methylbutenyl diphosphate
Step 1 of 1: 4-hydroxy-3-methylbut-2-enyl diphosphate reductase (EC 1.17.7.4). Genes: ispH (OYT1_ch2714, A0A2Z6GFE8)
  isopentenyl diphosphate + 2 oxidized [2Fe-2S]-[ferredoxin] + H2O = (2E)-4-hydroxy-3-methylbut-2-enyl diphosphate + 2 reduced [2Fe-2S]-[ferredoxin] + 2 H(+) [RHEA:24488]
  dimethylallyl diphosphate + 2 oxidized [2Fe-2S]-[ferredoxin] + H2O = (2E)-4-hydroxy-3-methylbut-2-enyl diphosphate + 2 reduced [2Fe-2S]-[ferredoxin] + 2 H(+) [RHEA:24825]
